Chlorella Ohadii GEM (fayazsoleymani/c_ohadii_GEM): flavin biosynthesis III (fungi)
Organism: Chlorella ohadii
6 reactions and 7 genes.
The model file names no subsystems; reactions are grouped by the subsystem or pathway that their identifiers have in BiGG, VMH, KEGG or MetaCyc, so a group may be only a fragment of its pathway.

1. 6,7-dimethyl-8-ribityllumazine synthase, EC 2.5.1.78
   5-amino-6-(D-ribitylamino)uracil [chloroplast] + 1-deoxy-L-glycero-tetrulose 4-phosphate [chloroplast] + 4.53478e-05 prot_KAI7838863.1 [0] => 6,7-dimethyl-8-(1-D-ribityl)lumazine [chloroplast] + phosphate [chloroplast] + 2 H2O [chloroplast] + H+ [chloroplast]
   Genes: KAI7837438.1

2. riboflaving synthase;riboflavine synthetase;riboflavin synthase, EC 2.5.1.9
   H+ [cytoplasm] + 2 6,7-dimethyl-8-(1-D-ribityl)lumazine [cytoplasm] + 7.56929e-05 prot_KAI7837673.1 [0] => 5-amino-6-(D-ribitylamino)uracil [cytoplasm] + riboflavin [cytoplasm]
   Genes: KAI7838986.1

3. 3,4-dihydroxy-2-butanone 4-phosphate synthase;3,4 dihydroxy-2-butanone-4-phosphate synthase;3,4-dihydroxy-2-butanone-4-phosphate synthase, EC 4.1.99.12
   D-ribulose 5-phosphate [cytoplasm] + 1.1414e-05 prot_KAI7838688.1 [0] => formate [cytoplasm] + H+ [cytoplasm] + 1-deoxy-L-glycero-tetrulose 4-phosphate [cytoplasm]
   Genes: KAI7846080.1

4. GTP cyclohydrolase II, EC 3.5.4.25
   GTP [cytoplasm] + 3 H2O [cytoplasm] => pmet_GTP-CYCLOHYDRO-II-RXN [0]
   Genes: KAI7837493.1 or KAI7846080.1

5. 2,5-diamino-6-ribitylamino-4(3H)-pyrimidinone 5'-phosphate deaminase, EC 3.5.4.26
   2,5-diamino-6-(5-phospho-D-ribitylamino)pyrimidin-4(3H)-one [cytoplasm] + H2O [cytoplasm] + H+ [cytoplasm] + 4.83323e-05 prot_KAI7837900.1 [0] => ammonium [cytoplasm] + 5-amino-6-(5-phospho-D-ribitylamino)uracil [cytoplasm]
   Genes: KAI7841510.1

6. 5-amino-6-(5-phospho-D-ribitylamino)uracil phosphatase, EC 3.1.3.104
   5-amino-6-(5-phospho-D-ribitylamino)uracil + H2O => phosphate + 5-amino-6-(D-ribitylamino)uracil  (cytoplasm)
   Genes: KAI7836755.1 and KAI7839336.1